Tetrahydrofolate interconversion in Vannielia litorea

Class: One-carbon metabolism. Proteins placed by automatic annotation (unreviewed entries).

Member: glycine hydroxymethyltransferase (EC 2.1.2.1); D-alanine 2-hydroxymethyltransferase (EC 2.1.2.7). Genes: glyA (SAMN05444002_2910, A0A1N6GYI7)
  (6R)-5,10-methylene-5,6,7,8-tetrahydrofolate + glycine + H2O = (6S)-5,6,7,8-tetrahydrofolate + L-serine [RHEA:15481]
  (6R)-5,10-methylene-5,6,7,8-tetrahydrofolate + D-alanine + H2O = 2-methylserine + (6S)-5,6,7,8-tetrahydrofolate [RHEA:10064]
Member: methylenetetrahydrofolate reductase (NADH) (EC 1.5.1.54); methylenetetrahydrofolate reductase [NAD(P)H] (EC 1.5.1.20). Genes: SAMN05444002_2390 (A0A1N6GDI2)
  (6S)-5-methyl-5,6,7,8-tetrahydrofolate + NAD(+) = (6R)-5,10-methylene-5,6,7,8-tetrahydrofolate + NADH + H(+) [RHEA:19821]
Member: formate--tetrahydrofolate ligase (EC 6.3.4.3). Genes: fhs (SAMN05444002_0506, A0A1N6EA57)
  (6S)-5,6,7,8-tetrahydrofolate + formate + ATP = (6R)-10-formyltetrahydrofolate + ADP + phosphate [RHEA:20221]
Member: methylenetetrahydrofolate dehydrogenase (NADP(+)) (EC 1.5.1.5); methenyltetrahydrofolate cyclohydrolase (EC 3.5.4.9). Genes: folD (SAMN05444002_0508, A0A1N6EA79)
  (6R)-5,10-methylene-5,6,7,8-tetrahydrofolate + NADP(+) = (6R)-5,10-methenyltetrahydrofolate + NADPH [RHEA:22812]
  (6R)-5,10-methenyltetrahydrofolate + H2O = (6R)-10-formyltetrahydrofolate + H(+) [RHEA:23700]
